One subsystem of EMBL GEMs Nocardia mikamii NBRC 108933, a genome-scale metabolic model of Nocardia mikamii NBRC 108933: 5 reactions and 2 genes.
The model file names no subsystems; reactions are grouped by the subsystem or pathway that their identifiers have in BiGG, VMH, KEGG or MetaCyc, so a group may be only a fragment of its pathway.

reaction | equation | compartment | EC | gene rule | PMID
4 hydroxyphenylacetate 3 monooxygenase FADH2 | Flavin adenine dinucleotide reduced + O2 + 4-Hydroxyphenylacetate → Flavin adenine dinucleotide oxidized + H2O + 3-4-Dihydroxyphenylacetate | cytosol | 1.14.14.9 | - | -
3 4 dihydroxyphenylacetate 2 3 dioxygenase | O2 + 3-4-Dihydroxyphenylacetate → H+ + 2-Hydroxy-5-carboxymethylmuconate-Semialdehyde | cytosol | 1.13.11.15 | - | -
4 carboxy 2 hydroxymuconate 6 semialdehyde dehydrogenase | H2O + Nicotinamide adenine dinucleotide + 2-Hydroxy-5-carboxymethylmuconate-Semialdehyde → 2 H+ + Nicotinamide adenine dinucleotide - reduced + 5-Carboxymethyl-2-hydroxymuconate | cytosol | 1.2.1.60 | WP_063002596.1 | -
5 carboxymethyl 2 hydroxymuconate delta isomerase | 5-Carboxymethyl-2-hydroxymuconate → 5-Carboxy-2-oxohept-3-enedioate | cytosol | 5.3.3.10 | - | -
5 carboxy 2 oxohept 3 enedioate decarboxylation | H+ + 5-Carboxy-2-oxohept-3-enedioate → CO2 + 2-Hydroxyhepta-2-4-dienedioate | cytosol | - | WP_063001553.1 | -

Genes: WP_063002596.1, WP_063001553.1

Subsystem: 4 hydroxyphenylacetate catabolism